Organism: Klebsormidium nitens. Proteins placed by automatic annotation (unreviewed entries).

Other members. Genes: KFL_007560050 (A0A1Y1IRK1)

Pathway: fatty acid metabolism (lipid metabolism) in Klebsormidium nitens.
